Organism: Terrabacter aerolatus. Proteins placed by automatic annotation (unreviewed entries).

Member: molybdopterin molybdotransferase (EC 2.10.1.1). Genes: TAE01_04430 (A0A512CWP7), TAE01_39320 (A0A512D6N7)
  adenylyl-molybdopterin + molybdate = Mo-molybdopterin + AMP + H(+) [RHEA:35047]
Member: GTP 3',8-cyclase (EC 4.1.99.22). Genes: moaA (TAE01_31540, A0A512D4E7)
  GTP + AH2 + S-adenosyl-L-methionine = (8S)-3',8-cyclo-7,8-dihydroguanosine 5'-triphosphate + 5'-deoxyadenosine + L-methionine + A + H(+) [RHEA:49576]
Member: cyclic pyranopterin monophosphate synthase (EC 4.6.1.17). Genes: moaC (TAE01_39330, A0A512D6M3)
  (8S)-3',8-cyclo-7,8-dihydroguanosine 5'-triphosphate = cyclic pyranopterin phosphate + diphosphate [RHEA:49580]
Other members. Genes: TAE01_39340 (A0A512D6L7)

Pathway: molybdopterin biosynthesis (cofactor biosynthesis) in Terrabacter aerolatus.
